# Vesicle trafficking > Golgi-ER retrograde trafficking > Coat protein I (COPI) coatomer machinery > coat protein complex > subunit beta2

Organism: Avicennia marina
Source: MapMan bin assignment (PLAZA 5.0)

Genes assigned to this bin (3):
- MSTRG.9453
- MSTRG.4729
- MSTRG.11084

Identifier: 22.2.1.1.2
Parent bin: Vesicle trafficking > Golgi-ER retrograde trafficking > Coat protein I (COPI) coatomer machinery > coat protein complex
